Isoprenoid biosynthesis in Caldibacillus thermoamylovorans SSBM

Genome GCF_003096215.1 (Bacilli); 14 of 18 orthologous groups present.

- GlpA, Glycerol-3-phosphate dehydrogenase (COG0578; EC 1.1.5.3): CQJ30_RS17000 (WP_108899154.1, 535 aa)
  a quinone + sn-glycerol 3-phosphate = dihydroxyacetone phosphate + a quinol
- GpsA, Glycerol-3-phosphate dehydrogenase (COG0240; EC 1.1.1.94): CQJ30_RS11430 (WP_152032356.1, 345 aa)
  (1) sn-glycerol 3-phosphate + NAD(+) = dihydroxyacetone phosphate + NADH + H(+). (2) sn-glycerol 3-phosphate + NADP(+) = dihydroxyacetone phosphate + NADPH + H(+)
- DAK1, Dihydroxyacetone kinase (COG2376; EC 2.7.1.29;EC 2.7.1.121): CQJ30_RS04375 (WP_108897578.1, 331 aa), CQJ30_RS04380 (WP_108897579.1, 207 aa)
  dihydroxyacetone + ATP = dihydroxyacetone phosphate + ADP + H(+); dihydroxyacetone + phosphoenolpyruvate = dihydroxyacetone phosphate + pyruvate
- GldA, Glycerol dehydrogenase (COG0371; EC 1.1.1.6): CQJ30_RS02820 (WP_161522344.1, 101 aa), CQJ30_RS07030 (WP_041846548.1, 364 aa)
  glycerol + NAD(+) = dihydroxyacetone + NADH + H(+)
- ERG12, Mevalonate kinase (COG1577; EC 2.7.1.36): CQJ30_RS02485 (WP_041845838.1, 331 aa), CQJ30_RS02495 (WP_108897403.1, 368 aa)
  (R)-mevalonate + ATP = (R)-5-phosphomevalonate + ADP + H(+)
- MVD1, Mevalonate pyrophosphate decarboxylase (COG3407; EC 4.1.1.33): CQJ30_RS02490 (WP_108897402.1, 332 aa)
  (R)-5-diphosphomevalonate + ATP = isopentenyl diphosphate + ADP + CO2 + phosphate
- LldD, Isopentenyl-diphosphate delta-isomerase (COG1304; EC 5.3.3.2): CQJ30_RS02500 (WP_041903329.1, 343 aa)
  isopentenyl diphosphate = dimethylallyl diphosphate
- Dxr, 1-deoxy-D-xylulose 5-phosphate reductoisomerase (COG0743; EC 1.1.1.267): CQJ30_RS08430 (WP_108897950.1, 385 aa)
  2-C-methyl-D-erythritol 4-phosphate + NADP(+) = 1-deoxy-D-xylulose 5-phosphate + NADPH + H(+)
- IspA, Geranylgeranyl pyrophosphate synthase (COG0142; EC 2.5.1.10): CQJ30_RS11380 (WP_108898197.1, 320 aa), CQJ30_RS12040 (WP_081912339.1, 272 aa)
  isopentenyl diphosphate + (2E)-geranyl diphosphate = (2E,6E)-farnesyl diphosphate + diphosphate
- IspD, 2-C-methyl-D-erythritol 4-phosphate cytidylyltransferase (COG1211; EC 2.7.7.60): CQJ30_RS00575 (WP_108897212.1, 229 aa)
  2-C-methyl-D-erythritol 4-phosphate + CTP + H(+) = 4-CDP-2-C-methyl-D-erythritol + diphosphate
- IspE, 4-diphosphocytidyl-2-C-methyl-D-erythritol 2-phosphate synthase (COG1947; EC 2.7.1.148): CQJ30_RS00270 (WP_108897186.1, 289 aa)
  4-CDP-2-C-methyl-D-erythritol + ATP = 4-CDP-2-C-methyl-D-erythritol 2-phosphate + ADP + H(+)
- IspF, 2-C-methyl-D-erythritol 2,4-cyclodiphosphate synthase (COG0245; EC 4.6.1.12): CQJ30_RS00580 (WP_108897213.1, 158 aa)
  4-CDP-2-C-methyl-D-erythritol 2-phosphate = 2-C-methyl-D-erythritol 2,4-cyclic diphosphate + CMP
- IspG, 4-hydroxy-3-methylbut-2-enyl diphosphate synthase IspG/GcpE (COG0821; EC 1.17.7.1;EC 1.17.7.3): CQJ30_RS12335 (WP_192878728.1, 363 aa)
  (2E)-4-hydroxy-3-methylbut-2-enyl diphosphate + 2 oxidized [2Fe-2S]-[ferredoxin] + H2O = 2-C-methyl-D-erythritol 2,4-cyclic diphosphate + 2 reduced [2Fe-2S]-[ferredoxin] + H(+); (2E)-4-hydroxy-3-methylbut-2-enyl diphosphate + oxidized [flavodoxin] + H2O + 2 H(+) = 2-C-methyl-D-erythritol 2,4-cyclic diphosphate + reduced [flavodoxin]
- IspH, 4-Hydroxy-3-methylbut-2-enyl diphosphate reductase IspH (COG0761; EC 1.17.7.4): CQJ30_RS12385 (WP_108898298.1, 314 aa)
  (1) isopentenyl diphosphate + 2 oxidized [2Fe-2S]-[ferredoxin] + H2O = (2E)-4-hydroxy-3-methylbut-2-enyl diphosphate + 2 reduced [2Fe-2S]-[ferredoxin] + 2 H(+). (2) dimethylallyl diphosphate + 2 oxidized [2Fe-2S]-[ferredoxin] + H2O = (2E)-4-hydroxy-3-methylbut-2-enyl diphosphate + 2 reduced [2Fe-2S]-[ferredoxin] + 2 H(+)
Not found in this genome: PksG (COG3425), HMG1 (COG1257), ERG8 (COG3890), Idi (COG1443)
